AMP biosynthesis via de novo pathway in Mucilaginibacter mali

Class: Purine metabolism. Proteins placed by automatic annotation (unreviewed entries).

Sub-pathway: AMP from IMP
Step 1 of 2: adenylosuccinate synthase (EC 6.3.4.4). Genes: purA (HQ865_06140, A0A7D4TLB1)
  IMP + L-aspartate + GTP = N(6)-(1,2-dicarboxyethyl)-AMP + GDP + phosphate + 2 H(+) [RHEA:15753]
Step 2 of 2: adenylosuccinate lyase (EC 4.3.2.2). Genes: purB (HQ865_05205, A0A7D4TL42)
  N(6)-(1,2-dicarboxyethyl)-AMP = fumarate + AMP [RHEA:16853]
  (2S)-2-[5-amino-1-(5-phospho-beta-D-ribosyl)imidazole-4-carboxamido]succinate = 5-amino-1-(5-phospho-beta-D-ribosyl)imidazole-4-carboxamide + fumarate [RHEA:23920]
